Activation of PKB

Organism: Gallus gallus
Source: Reactome R-GGA-165158; GO: positive regulation of phosphatidylinositol 3-kinase/protein kinase B signal transduction (GO:0051897)

Inferred computationally, by protein orthology, from the curated human pathway; names of forms and residue numbers follow that pathway's proteins.

Evidence (PubMed): 10421571, 9079675, 8645147, 15784165, 8978681, 9395488

Part of: PI3K Cascade

Steps:

1. PDPK1 binds PIP3
Equation: PIP3 + PDPK1 -> PDPK1:PIP3
Compartment: plasma membrane
Where:
  PIP3 = 1-phosphatidyl-1D-myo-inositol 3,4,5-trisphosphate(7-)
  PDPK1:PIP3 = complex of PIP3, PDPK1
Evidence (PubMed): 9895304, 9637919
Follows, from another pathway: PI3K-containing complexes phosphorylate PIP2 to PIP3 (in PI3K Cascade)

Participating genes (1): PDPK1